Pathway: Nucleocytoplasmic transport - Ursus arctos (brown bear)
KEGG pathway uah03013
Organism: Ursus arctos (brown bear) (Eukaryotes > Animals > Mammals > Carnivora)
Genes are placed on KEGG's reference pathway by orthology. The organism may not use every step.
Class: Genetic Information Processing > Translation

Genes
  113245537: LOW QUALITY PROTEIN: elongation factor 1-alpha 1-like [K03231]
  EEF1A2 (113258809): elongation factor 1-alpha 2 [K03231]
  113259354: LOW QUALITY PROTEIN: elongation factor 1-alpha 1-like [K03231]
  EEF1A1 (113261115): elongation factor 1-alpha 1 [K03231]
  113263191: LOW QUALITY PROTEIN: elongation factor 1-alpha 1-like [K03231]
  113265862: LOW QUALITY PROTEIN: elongation factor 1-alpha 1-like [K03231]
  113265956: LOW QUALITY PROTEIN: elongation factor 1-alpha 1-like [K03231]
  113265964: LOW QUALITY PROTEIN: putative elongation factor 1-alpha-like 3 [K03231]
  113266168: LOW QUALITY PROTEIN: elongation factor 1-alpha 1-like [K03231]
  113268611: elongation factor 1-alpha, somatic form-like [K03231]
  SENP2 (113254024): sentrin-specific protease 2 isoform X1 [K03345; EC 3.4.22.68]
  NMD3 (113254147): 60S ribosomal export protein NMD3 [K07562]
  RAN (113266861): GTP-binding nuclear protein Ran [K07936]
  TPR (113262755): nucleoprotein TPR isoform X3 [K09291]
  UBE2I (113245137): SUMO-conjugating enzyme UBC9 [K10577]
  SUMO2 (113244647): small ubiquitin-related modifier 2 [K12160]
  SUMO1 (113250579): small ubiquitin-related modifier 1 [K12160]
  SUMO3 (113251043): small ubiquitin-related modifier 3 isoform X2 [K12160]
  113256444: LOW QUALITY PROTEIN: small ubiquitin-related modifier 2-like [K12160]
  113261046: small ubiquitin-related modifier 2-like [K12160]
  123000146: small ubiquitin-related modifier 1-like [K12160]
  123001265: small ubiquitin-related modifier 2-like [K12160]
  123001913: small ubiquitin-related modifier 2-like [K12160]
  113267793: E3 SUMO-protein ligase RanBP2 isoform X2 [K12172; EC 2.3.2.-]
  DDX39B (113243707): spliceosome RNA helicase DDX39B isoform X3 [K12812; EC 5.6.2.7]
  ACIN1 (113246017): apoptotic chromatin condensation inducer in the nucleus isoform X1 [K12875]
  RBM8A (113247764): RNA-binding protein 8A isoform X1 [K12876]
  MAGOH (113254651): protein mago nashi homolog [K12877]
  MAGOHB (113257890): protein mago nashi homolog 2 isoform X2 [K12877]
  THOC1 (113253264): THO complex subunit 1 [K12878]
  THOC2 (113270925): THO complex subunit 2 isoform X6 [K12879]
  THOC3 (113264118): THO complex subunit 3 isoform X1 [K12880]
  ALYREF (113244498): THO complex subunit 4 [K12881]
  NCBP1 (113260423): nuclear cap-binding protein subunit 1 isoform X1 [K12882]
  NCBP2L (113241194): nuclear cap-binding protein subunit 2-like [K12883]
  NCBP2 (130541799): nuclear cap-binding protein subunit 2 isoform X1 [K12883]
  EIF4A3 (113244539): eukaryotic initiation factor 4A-III [K13025; EC 5.6.2.7]
  PNN (113266156): pinin [K13114]
  SNUPN (113240995): snurportin-1 [K13151]
  SRRM1 (113268496): serine\/arginine repetitive matrix protein 1 isoform X1 [K13171]
  THOC5 (113245015): THO complex subunit 5 homolog isoform X1 [K13174]
  THOC6 (113245423): THO complex subunit 6 homolog isoform X2 [K13175]
  113254092: LOW QUALITY PROTEIN: THO complex subunit 7 homolog [K13176]
  THOC7 (113257038): THO complex subunit 7 homolog [K13176]
  SEC13 (113257167): protein SEC13 homolog isoform X1 [K14004]
  NXF1 (113246935): nuclear RNA export factor 1 [K14284]
  113250092: nuclear RNA export factor 2-like [K14284]
  125281258: nuclear RNA export factor 3-like [K14284]
  NXF3 (125281259): nuclear RNA export factor 3 [K14284]
  130544108: nuclear RNA export factor 2-like [K14284]
  130544139: nuclear RNA export factor 2-like [K14284]
  NXT2 (113241236): NTF2-related export protein 2 [K14285]
  NXT1 (113246769): NTF2-related export protein 1 [K14285]
  XPOT (113256331): exportin-T [K14288]
  XPO5 (113261259): exportin-5 isoform X1 [K14289]
  XPO1 (113245218): exportin-1 [K14290]
  PHAX (113261665): phosphorylated adapter RNA export protein [K14291]
  KPNB1 (113265553): importin subunit beta-1 [K14293]
  PYM1 (113256452): partner of Y14 and mago isoform X1 [K14294]
  NUP153 (113264497): nuclear pore complex protein Nup153 isoform X1 [K14296]
  NUP98 (113269254): nuclear pore complex protein Nup98-Nup96 isoform X1 [K14297]
  RAE1 (113258756): mRNA export factor [K14298]
  SEH1L (113245939): nucleoporin SEH1 isoform X1 [K14299]
  NUP133 (113259053): nuclear pore complex protein Nup133 [K14300]
  NUP107 (113256298): nuclear pore complex protein Nup107 isoform X1 [K14301]
  NUP37 (113256081): nucleoporin Nup37 [K14302]
  NUP160 (113264918): nuclear pore complex protein Nup160 isoform X2 [K14303]
  NUP85 (113244639): nuclear pore complex protein Nup85 isoform X1 [K14304]
  NUP43 (113259549): nucleoporin Nup43 isoform X1 [K14305]
  NUP62CL (113241228): nucleoporin-62 C-terminal-like protein [K14306]
  NUP62 (113243275): nuclear pore glycoprotein p62 [K14306]
  NUP58 (113251191): nucleoporin p58\/p45 [K14307]
  NUP54 (113263251): nucleoporin p54 [K14308]
  NUP93 (113252267): nuclear pore complex protein Nup93 isoform X2 [K14309]
  NUP205 (113264561): nuclear pore complex protein Nup205 [K14310]
  NUP188 (113266493): nucleoporin NUP188 [K14311]
  NUP155 (113260902): nuclear pore complex protein Nup155 isoform X1 [K14312]
  NUP35 (113250689): nucleoporin NUP35 [K14313]
  NUP210L (113245170): nuclear pore membrane glycoprotein 210-like [K14314]
  NUP210 (113257232): nuclear pore membrane glycoprotein 210 [K14314]
  NDC1 (113254647): nucleoporin NDC1 [K14315]
  POM121L2 (113264250): POM121-like protein 2 [K14316]
  POM121C (113267802): nuclear envelope pore membrane protein POM 121C [K14316]
  NUP214 (113266528): nuclear pore complex protein Nup214 isoform X1 [K14317]
  NUP88 (113271060): nuclear pore complex protein Nup88 [K14318]
  RANGAP1 (113241735): ran GTPase-activating protein 1 [K14319]
  NUP42 (113261396): nucleoporin NUP42 [K14321]
  CASC3 (113265496): protein CASC3 [K14323]
  SAP18 (113251176): histone deacetylase complex subunit SAP18 [K14324]
  RNPS1 (113245117): RNA-binding protein with serine-rich domain 1 isoform X1 [K14325]
  UPF1 (113256732): regulator of nonsense transcripts 1 isoform X1 [K14326; EC 5.6.2.5, 5.6.2.3]
  UPF2 (113241064): regulator of nonsense transcripts 2 isoform X2 [K14327]
  UPF3B (113241281): regulator of nonsense transcripts 3B isoform X1 [K14328]
  UPF3A (113247571): regulator of nonsense transcripts 3A isoform X1 [K14328]
  KPNA5 (113247900): importin subunit alpha-6 [K15042]
  113247923: importin subunit alpha-6 [K15042]
  KPNA6 (113268371): importin subunit alpha-7 [K15042]
  113262021: LOW QUALITY PROTEIN: importin subunit alpha-1-like [K15043]
  KPNA2 (113265264): importin subunit alpha-1 [K15043]
  KPNA7 (113267918): importin subunit alpha-8 isoform X1 [K15043]
  TNPO3 (113263942): transportin-3 [K15436]
  CSE1L (113258694): exportin-2 [K18423]
  XPO7 (113270014): exportin-7 [K18460]
  DDX19A (113252475): ATP-dependent RNA helicase DDX19A isoform X1 [K18655; EC 5.6.2.7]
  113252476: ATP-dependent RNA helicase DDX19B isoform X2 [K18655; EC 5.6.2.7]
  GLE1 (113266473): mRNA export factor GLE1 [K18723]
  TNPO2 (113247136): transportin-2 isoform X2 [K18727]
  TNPO1 (113255230): transportin-1 isoform X1 [K18752]
  IPO8 (113257756): importin-8 isoform X2 [K18755]
  IPO4 (113245983): importin-4 [K20221]
  IPO5 (113251483): importin-5 [K20222]
  IPO7 (113245805): importin-7 [K20223]
  IPO9 (113242549): importin-9 [K20224]
  TMEM33 (113262442): transmembrane protein 33 isoform X1 [K20724]
  KPNA3 (113251312): importin subunit alpha-4/3 [K23583]
  KPNA4 (113254139): importin subunit alpha-4/3 [K23583]
  KPNA1 (113252241): importin subunit alpha-5 [K23940]
  RANBP17 (113264083): ran-binding protein 17 isoform X3 [K24115]
  AHCTF1 (113262938): protein ELYS [K25129]
  IPO11 (113255295): importin-11 [K25201]
  XPO4 (113251171): exportin-4 [K25203]
  XPO6 (113267617): exportin-6 [K25204]
